Organism: Trochodendron aralioides
Source: MapMan bin assignment (PLAZA 5.0)

Genes assigned to this bin (2):
- TAR624G1151
- TAR626G0448

MapMan bin: DNA damage response > nucleotide excision repair (NER) > global genome nucleotide excision repair (GG-NER) > UV-damaged DNA-binding protein (UV-DDB) heterodimer > ubiquitination complex adapter component DDB1
Identifier: 14.6.1.3.1
Parent bin: DNA damage response > nucleotide excision repair (NER) > global genome nucleotide excision repair (GG-NER) > UV-damaged DNA-binding protein (UV-DDB) heterodimer
